EMBL GEMs Brachybacterium phenoliresistens W13A50: Transport, Outer Membrane Porin
Organism: Brachybacterium phenoliresistens W13A50
35 reactions and 1 gene.
The model file names no subsystems; reactions are grouped by the subsystem or pathway that their identifiers have in BiGG, VMH, KEGG or MetaCyc, so a group may be only a fragment of its pathway.

1. 3 hydroxyphenylacetic acid transport via diffusion extracellular to periplasm (3hoxpactex)
   3 Hydroxyphenylacetic acid [extracellular space] <-> 3 Hydroxyphenylacetic acid [periplasm]
   Genes: WP_051486685.1

2. LalaDgluMdapDala (pentapeptide) transport via diffusion (extracellular to periplasm) (4PEPTtex)
   L-alanine-D-glutamate-meso-2,6-diaminoheptanedioate-D-alanine [extracellular space] <-> L-alanine-D-glutamate-meso-2,6-diaminoheptanedioate-D-alanine [periplasm]

3. 5-Dehydro-D-gluconate transport via diffusion (extracellular to periplasm) (5DGLCNtex)
   5-Dehydro-D-gluconate [extracellular space] <-> 5-Dehydro-D-gluconate [periplasm]

4. N-Acetyl-D-glucosamine transport via diffusion (extracellular to periplasm) (ACGAtex)
   N-Acetyl-D-glucosamine [extracellular space] <-> N-Acetyl-D-glucosamine [periplasm]

5. Adenine transport via diffusion (extracellular to periplasm) (ADEtex)
   Adenine [extracellular space] <-> Adenine [periplasm]

6. L-alanine transport via diffusion (extracellular to periplasm) (ALAtex)
   L-Alanine [extracellular space] <-> L-Alanine [periplasm]

7. GlcNAc-anhMurNAc transport via diffusion (extracellular to periplasm) (ANHGMtex)
   N-Acetyl-D-glucosamine(anhydrous)N-Acetylmuramic acid [extracellular space] <-> N-Acetyl-D-glucosamine(anhydrous)N-Acetylmuramic acid [periplasm]

8. L-arginine transport via diffusion (extracellular to periplasm) (ARGtex)
   L-Arginine [extracellular space] <-> L-Arginine [periplasm]

9. Arsenite transport via diffusion (extracellular to periplasm) (ASO3tex)
   Arsenite [extracellular space] <-> Arsenite [periplasm]

10. Beta-alanine transport via diffusion (extracellular to periplasm) (BALAtex)
   Beta-Alanine [extracellular space] <-> Beta-Alanine [periplasm]

11. Cadmium (Cd+2) transport via diffusion (extracellular to periplasm) (CD2tex)
   Cadmium [extracellular space] <-> Cadmium [periplasm]

12. Choline transport via diffusion (extracellular to periplasm) (CHLtex)
   Choline [extracellular space] <-> Choline [periplasm]

13. L-carnitine transport via diffusion (extracellular to periplasm) (CRNtex)
   L-Carnitine [extracellular space] <-> L-Carnitine [periplasm]

14. Cytosine transport via diffusion (extracellular to periplasm) (CSNtex)
   Cytosine [extracellular space] <-> Cytosine [periplasm]

15. L-cysteine transport via diffusion (extracellular to periplasm) (CYStex)
   L-Cysteine [extracellular space] <-> L-Cysteine [periplasm]

16. D-arabinose transport via diffusion (extracellular to periplasm) (DARBtex)
   D Arabinose [extracellular space] <-> D Arabinose [periplasm]
   Genes: WP_051486685.1

17. D-serine transport via diffusion (extracellular to periplasm) (DSERtex)
   D-Serine [extracellular space] <-> D-Serine [periplasm]

18. D-galactose transport via diffusion (extracellular to periplasm) (GALtex)
   D-Galactose [extracellular space] <-> D-Galactose [periplasm]

19. Glycine betaine transport via diffusion (extracellular to periplasm) (GLYBtex)
   Glycine betaine [extracellular space] <-> Glycine betaine [periplasm]

20. Glycine transport via diffusion (extracellular to periplasm) (GLYtex)
   Glycine [extracellular space] <-> Glycine [periplasm]

21. H2O transport via diffusion (extracellular to periplasm) (H2Otex)
   H2O [extracellular space] <-> H2O [periplasm]
   Genes: none (spontaneous)

22. 3-hydroxycinnamic acid transport via diffusion (extracellular to periplasm) (HCINNMtex)
   3-hydroxycinnamic acid [extracellular space] <-> 3-hydroxycinnamic acid [periplasm]

23. L-idonate transport via diffusion (extracellular to periplasm) (IDONtex)
   L-Idonate [extracellular space] <-> L-Idonate [periplasm]

24. Inositol transport via diffusion (extracellular to periplasm) (INSTtex)
   Myo-Inositol [extracellular space] <-> Myo-Inositol [periplasm]

25. L-lysine transport via diffusion (extracellular to periplasm) (LYStex)
   L-Lysine [extracellular space] <-> L-Lysine [periplasm]

26. S-methyl-L-methionine transport via diffusion (extracellular to periplasm) (MMETtex)
   S-Methyl-L-methionine [extracellular space] <-> S-Methyl-L-methionine [periplasm]

27. Ammonia transport via diffusion (extracellular to periplasm) (NH4tex)
   Ammonium [extracellular space] <-> Ammonium [periplasm]
   Genes: none (spontaneous)

28. L-phenylalanine transport via diffusion (extracellular to periplasm) (PHEtex)
   L-Phenylalanine [extracellular space] <-> L-Phenylalanine [periplasm]

29. Propionate transport via diffusion (PPAtex)
   Propionate (n-C3:0) [extracellular space] <-> Propionate (n-C3:0) [periplasm]

30. Ribose transport via diffusion (extracellular to periplasm) (RIBtex)
   D-Ribose [extracellular space] <-> D-Ribose [periplasm]

31. Shikimate transport via diffusion (extracellular to periplasm) (SKMtex)
   Shikimate [extracellular space] <-> Shikimate [periplasm]

32. L-tryptophan transport via diffusion (extracellular to periplasm) (TRPtex)
   L-Tryptophan [extracellular space] <-> L-Tryptophan [periplasm]

33. UMP transport via diffusion (extracellular to periplasm) (UMPtex)
   UMP [extracellular space] <-> UMP [periplasm]

34. Uracil transport via diffusion (extracellular to periplasm) (URAtex)
   Uracil [extracellular space] <-> Uracil [periplasm]

35. Zinc (Zn+2) transport via diffusion (extracellular to periplasm) (Zn2tex)
   Zinc [extracellular space] <-> Zinc [periplasm]